Organism: Ceratophyllum demersum
Source: MapMan bin assignment (PLAZA 5.0)

Genes assigned to this bin (2):
- CDE01G0546
- CDE04G3718

MapMan bin: Cytoskeleton organisation > microtubular network > microtubule Tubulin heterodimer formation > gamma-Tubulin Ring Complex (gamma-TuRC) > regulatory component GCP-WD/NEDD1
Identifier: 20.1.2.1.7
Parent bin: Cytoskeleton organisation > microtubular network > microtubule Tubulin heterodimer formation > gamma-Tubulin Ring Complex (gamma-TuRC)
